Transport in Candidatus Riesia pediculicola USDA
Subsystem of KBase model GCF_000093065.1, a genome-scale metabolic model of Candidatus Riesia pediculicola USDA. It holds 14 reactions and 7 genes.
The model file names no subsystems; reactions are grouped by the subsystem or pathway that their identifiers have in BiGG, VMH, KEGG or MetaCyc, so a group may be only a fragment of its pathway.

- PPi [cytosol] + H+ [cytosol] → PPi [extracellular space] + H+ [extracellular space]. phosphate ABC transporter permease protein, encoded by RIEPE_RS02290.
- Phosphoenolpyruvate [cytosol] + Salicin [extracellular space] ⇌ Pyruvate [cytosol] + Salicin-6P [cytosol]. salicin transport via PEP:Pyr PTS, encoded by RIEPE_RS02410.
- 0.5 O2 [cytosol] + 2.5 H+ [cytosol] + Ubiquinol-8 [cytosol] → H2O [cytosol] + 2.5 H+ [extracellular space] + Ubiquinone-8 [cytosol]. cytochrome oxidase bo3 (ubiquinol-8: 2.5 protons), encoded by RIEPE_RS00700 or RIEPE_RS00710 or RIEPE_RS00705 or RIEPE_RS00955.
- H2O [cytosol] + ATP [cytosol] + Mg [extracellular space] → ADP [cytosol] + Phosphate [cytosol] + H+ [cytosol] + Mg [cytosol]. Mg2+-importing ATPase (EC 3.6.3.2, 7.2.2.m), no gene assigned.
- Phosphate [extracellular space] + H+ [extracellular space] ⇌ Phosphate [cytosol] + H+ [cytosol]. Inorganic phosphate transporter (EC 2.A.20.-.-), encoded by RIEPE_RS02290.
- H+ [cytosol] + Na+ [extracellular space] ⇌ H+ [extracellular space] + Na+ [cytosol]. Proton sodium antiport, encoded by RIEPE_RS02370.
- O2 [extracellular space] ⇌ O2 [cytosol]. O2 transport via diffusion, no gene assigned.
- CO2 [extracellular space] ⇌ CO2 [cytosol]. CO2 transporter via diffusion, no gene assigned.
- Co2+ [extracellular space] → Co2+ [cytosol]. cobalt transport in/out via permease (no H+), no gene assigned.
- ADP [cytosol] + Phosphate [cytosol] + Ca2+ [extracellular space] + H+ [cytosol] → H2O [cytosol] + ATP [cytosol] + Ca2+ [cytosol]. calcium efflux  via ABC system (EC 3.6.3.-, 3.6.3.8, 7.2.2.h), no gene assigned.
- Cl- [extracellular space] → Cl- [cytosol]. chlorideion transport out via diffusion, no gene assigned.
- Sulfate [extracellular space] + H+ [extracellular space] → Sulfate [cytosol] + H+ [cytosol]. sulfate transport in via proton symport (EC 2.A.53.-.-), no gene assigned.
- NH3 [extracellular space] → NH3 [cytosol]. Ammonia transport via diffusion, no gene assigned.
- N2 [cytosol] → N2 [extracellular space]. Nitrogen exchange, diffusion, no gene assigned.